Ribosome biogenesis in eukaryotes - Thrips palmi (melon thrips)
KEGG pathway tpal03008
Organism: Thrips palmi (melon thrips) (Eukaryotes > Animals > Insects > other Insecta)
The steps and any description are KEGG's general ones. This genome's genes are matched to them by orthology.
Class: Genetic Information Processing > Translation

Ribosomes are the cellular factories responsible for making proteins. In eukaryotes, ribosome biogenesis involves the production and correct assembly of four rRNAs and about 80 ribosomal proteins. It requires hundreds of factors not present in the mature particle. In the absence of these proteins, ribosome biogenesis is stalled and cell growth is terminated even under optimal growth conditions. The primary pre-rRNA transcript is assembled into the 90S pre-ribosome, which contains both 40S and 60S assembly factors. Within this complex, the pre-rRNA is cleaved. pre-60S ribosomes are subjected to several sequential processing steps in the nucleoplasm involving numerous assembly intermediates before it is exported to the cytoplasm and matured into the 60S ribosomal subunit. The pre-40S ribosome is matured to the small ribosomal subunit in the cytoplasm by cleavage.

Genes:
117641578: casein kinase II subunit beta-like [K03115]
117650299: casein kinase II subunit beta [K03115]
CkIIalpha (117642687): casein kinase II subunit alpha isoform X1 [K03097; EC 2.7.11.1]
Mat89Ba (117647628): nucleolar protein 6 isoform X1 [K14544]
117642230: ribosomal RNA-processing protein 7 homolog A [K14545]
117646957: WD repeat-containing protein 43 [K14546]
l(3)72Dn (117650469): U3 small nucleolar RNA-associated protein 4 homolog [K14548]
117646630: U3 small nucleolar RNA-associated protein 15 homolog [K14549]
l(2)k09022 (117652096): HEAT repeat-containing protein 1 [K14550]
l(2)05287 (117650028): WD repeat-containing protein 75 [K14552]
wcd (117640659): U3 small nucleolar RNA-associated protein 18 homolog [K14553]
117650232: WD repeat-containing protein 36 [K14554]
117640110: transducin beta-like protein 3 [K14555]
117650297: WD repeat-containing protein 3 [K14556]
117651267: U3 small nucleolar RNA-associated protein 6 homolog [K14557]
117644510: periodic tryptophan protein 2 homolog [K14558]
117647113: U3 small nucleolar ribonucleoprotein protein MPP10 [K14559]
117641735: U3 small nucleolar ribonucleoprotein protein IMP3 [K14560]
117639105: U3 small nucleolar ribonucleoprotein protein IMP4 [K14561]
Fib (117643061): rRNA 2'-O-methyltransferase fibrillarin [K14563; EC 2.1.1.-]
Nop56 (117653421): nucleolar protein 56 [K14564]
nop5 (117640298): nucleolar protein 58 [K14565]
hoip (117650260): NHP2-like protein 1 homolog [K12845]
Nop60B (117643148): H/ACA ribonucleoprotein complex subunit 4 [K11131; EC 5.4.99.-]
NHP2 (117653902): H/ACA ribonucleoprotein complex subunit 2-like protein [K11129]
Gar1 (117646812): probable H/ACA ribonucleoprotein complex subunit 1 [K11128]
Nop10 (117639908): H/ACA ribonucleoprotein complex subunit 3 [K11130]
Bka (117654142): rRNA-processing protein FCF1 homolog [K14566]
117646691: U3 small nucleolar RNA-associated protein 14 homolog A [K14567]
drosha (117641315): ribonuclease 3 [K03685; EC 3.1.26.3]
117654005: ribosomal RNA small subunit methyltransferase NEP1 [K14568; EC 2.1.1.260]
117643799: ribosome biogenesis protein BMS1 homolog isoform X1 [K14569]
l(1)G0020 (117645512): RNA cytidine acetyltransferase [K14521; EC 2.3.1.-]
Pop1 (117650345): ribonucleases P/MRP protein subunit POP1 [K01164; EC 3.1.26.5]
117639062: uncharacterized protein LOC117639062 [K14523; EC 3.1.26.5]
Pop4 (117642509): ribonuclease P protein subunit p29 [K03538; EC 3.1.26.5]
Pop5 (117639454): ribonuclease P/MRP protein subunit POP5 [K03537; EC 3.1.26.5]
Rpp25 (117645998): ribonuclease P protein subunit p25-like protein [K14525; EC 3.1.26.5]
Rpp30 (117639523): ribonuclease P protein subunit p30 [K03539; EC 3.1.26.5]
117651503: RNA exonuclease 1 homolog isoform X1 [K14570; EC 3.1.-.-]
117644907: RNA exonuclease 1 homolog [K14570; EC 3.1.-.-]
Rexo5 (117650257): small RNA degrading nuclease 5 [K14570; EC 3.1.-.-]
117652281: probable oligoribonuclease [K13288; EC 3.1.-.-]
pcm (117653270): 5'-3' exoribonuclease 1 [K12618; EC 3.1.13.-]
Rat1 (117640825): 5'-3' exoribonuclease 2 homolog [K12619; EC 3.1.13.-]
Non1 (117646485): nucleolar GTP-binding protein 1 [K06943]
Ns2 (117639341): nucleolar GTP-binding protein 2 [K14537]
Ns1 (117654107): guanine nucleotide-binding protein-like 3 homolog [K14538]
smid (117653272): nuclear valosin-containing protein-like [K14571]
117652202: midasin [K14572]
117645173: RNA-binding protein 28 [K14573]
117639380: RNA-binding protein NOB1 [K11883]
Ran (117645320): GTP-binding nuclear protein Ran [K07936]
emb (117639032): exportin-1 [K14290]
Nmd3 (117654347): 60S ribosomal export protein NMD3 [K07562]
117641971: nuclear RNA export factor 1-like [K14284]
Nxt1 (117653323): NTF2-related export protein [K14285]
eIF6 (117651618): eukaryotic translation initiation factor 6 [K03264]
Sbds (117645063): ribosome maturation protein SBDS [K14574]
117644554: elongation factor-like GTPase 1 isoform X1 [K14536; EC 3.6.5.-]
Ns3 (117653971): large subunit GTPase 1 homolog [K14539; EC 3.6.1.-]
117654179: ATPase family protein 2 homolog [K14575]
Ak6 (117646725): adenylate kinase isoenzyme 6 [K18532; EC 2.7.4.3]
RIOK1 (117650349): serine/threonine-protein kinase RIO1 [K07178; EC 2.7.11.1]
RIOK2 (117645542): serine/threonine-protein kinase RIO2 [K07179; EC 2.7.11.1]

Related pathways:
Ribosome
